Organism: Homo sapiens

Components:
1. IL12A (Interleukin-12 subunit alpha, UniProt P29459)
2. FSTL1 (Follistatin-related protein 1, UniProt Q12841)
3. GPNMB (Transmembrane glycoprotein NMB, UniProt Q14956)
4. NDUFAF6 (NADH dehydrogenase (ubiquinone) complex I, assembly factor 6, UniProt Q330K2)

hu.MAP: huMAP3_11172.1
Evidence: machine learning method evidence used in automatic assertion (ECO:0008004)

Complex: Predicted complex FSTL1-GPNMB-IL12A-NDUFAF6
Complex Portal accession: CPX-20798